Pathway: Phenylalanine metabolism - Monopterus albus (swamp eel)
KEGG pathway malb00360
Organism: Monopterus albus (swamp eel) (Eukaryotes > Animals > Fishes > other Teleostei)
The steps and any description are KEGG's general ones. This genome's genes are matched to them by orthology.
Class: Metabolism > Amino acid metabolism

Reactions
Phenylpyruvate <=> L-Phenylalanine. L-Phenylalanine + 2-Oxoglutarate <=> Phenylpyruvate + L-Glutamate (R00694, EC 2.6.1.1, 2.6.1.5). Catalysed by tyrosine aminotransferase: tat (109967291); aspartate aminotransferase, cytoplasmic: got1l1 (109954914), got1 (109961150), 109973893; aspartate aminotransferase, mitochondrial: got2 (109965843).
Phenylpyruvate => 2-Hydroxyphenylacetate. Phenylpyruvate + Oxygen <=> 2-Hydroxyphenylacetate + CO2 (R01372, EC 1.13.11.27). Catalysed by 4-hydroxyphenylpyruvate dioxygenase: hpdb (109954824), hpda (109960470).
Phenylacetaldehyde <=> Phenylacetic acid. Phenylacetaldehyde + NAD+ + H2O <=> Phenylacetic acid + NADH + H+ (R02536, EC 1.2.1.5). Catalysed by aldehyde dehydrogenase (NAD(P)+): aldh3b4 (109957039), aldh3b1 (109964777).
Phenylacetaldehyde <=> Phenylacetic acid. Phenylacetaldehyde + NADP+ + H2O <=> Phenylacetic acid + NADPH + H+ (R02537, EC 1.2.1.5). Catalysed by aldehyde dehydrogenase (NAD(P)+): aldh3b4, aldh3b1.
Phenylpyruvate <=> 2-Hydroxy-3-phenylpropenoate (R01378, EC 5.3.2.1). Catalysed by phenylpyruvate tautomerase: mif (109957277).
L-Phenylalanine => Phenylpyruvate. L-Phenylalanine + H2O + Oxygen <=> Phenylpyruvate + Ammonia + Hydrogen peroxide (R00689, EC 1.4.3.2). Catalysed by L-amino-acid oxidase: il4i1 (109954170).
L-Phenylalanine => Phenethylamine. L-Phenylalanine <=> Phenethylamine + CO2 (R00699, EC 4.1.1.28). Catalysed by aromatic-L-amino-acid/L-tryptophan decarboxylase: ddc (109958276).
Phenethylamine <=> Phenylacetaldehyde. Phenethylamine + Oxygen + H2O <=> Phenylacetaldehyde + Ammonia + Hydrogen peroxide (R02613, EC 1.4.3.21, 1.4.3.4). Catalysed by monoamine oxidase: 109960730, 109973931; primary-amine oxidase: aoc2 (109973709).
L-Phenylalanine => L-Tyrosine. Tetrahydrobiopterin + L-Phenylalanine + Oxygen <=> Dihydrobiopterin + L-Tyrosine + H2O (R01795, EC 1.14.16.1). Catalysed by phenylalanine-4-hydroxylase: pah (109967837).
